Lipoprotein biosynthesis (N-acyl transfer) in Actinobacillus succinogenes 130Z

Class: Protein modification. Proteins placed by automatic annotation (unreviewed entries).

Member: apolipoprotein N-acyltransferase (EC 2.3.1.269). Genes: lnt (Asuc_1918, A6VQL9)
  N-terminal S-1,2-diacyl-sn-glyceryl-L-cysteinyl-[lipoprotein] + a glycerophospholipid = N-acyl-S-1,2-diacyl-sn-glyceryl-L-cysteinyl-[lipoprotein] + a 2-acyl-sn-glycero-3-phospholipid + H(+) [RHEA:48228]
